Medtr4g094908 targets
Medicago truncatula, PlantRegMap

Method: promoter motif matches that lie in conserved elements or pass the FunTFBS conservation filter

Targets with a functional binding site (FunTFBS) (21):
Medtr1g017500, Medtr1g019130, Medtr1g027710, Medtr2g037255, Medtr2g091235, Medtr2g094180, Medtr3g011360, Medtr3g045560, Medtr3g081050, Medtr3g093490, Medtr3g098390, Medtr3g099500, Medtr3g104740, Medtr4g043630, Medtr4g078840, Medtr4g102650, Medtr4g126920, Medtr5g037080, Medtr6g027480, Medtr7g069160, Medtr7g090720

Targets with a motif in a conserved element (68):
Medtr0002s0750 Medtr0276s0010 Medtr0398s0030 Medtr1g007860 Medtr1g018550 Medtr1g024175 Medtr1g029690 Medtr1g053470 Medtr1g056350 Medtr1g074930 Medtr1g086890 Medtr1g088480 Medtr1g104850 Medtr1g112510 Medtr2g010710 Medtr2g015270 Medtr2g017710 Medtr2g017800 Medtr2g034125 Medtr2g062930 Medtr2g062940 Medtr2g089520 Medtr2g100540 Medtr2g104800 Medtr3g011300
Medtr3g019340 Medtr3g056700 Medtr3g065490 Medtr3g080090 Medtr3g089540 Medtr3g106485 Medtr3g463300 Medtr4g011030 Medtr4g027870 Medtr4g051375 Medtr4g116530 Medtr4g485530 Medtr5g021650 Medtr5g031890 Medtr5g031900 Medtr5g035090 Medtr5g039050 Medtr5g064840 Medtr5g079840 Medtr5g094520 Medtr5g098825 Medtr6g461770 Medtr6g472250 Medtr6g472310 Medtr7g074240
Medtr7g081695 Medtr7g086770 Medtr7g087130 Medtr7g096370 Medtr7g098280 Medtr7g098440 Medtr8g008740 Medtr8g012940 Medtr8g028215 Medtr8g068840 Medtr8g087540 Medtr8g087660 Medtr8g088440 Medtr8g099035 Medtr8g100065 Medtr8g104510 Medtr8g432450 Medtr8g432490
